# One carbon pool by folate - Chloracidobacterium sp. MS 40/45
KEGG pathway chlo00670
Organism: Chloracidobacterium sp. MS 40/45 (Prokaryotes > Bacteria > Acidobacteriota > Chloracidobacterium)
Derived from the reference map by orthology, which does not show that the pathway is active here.
Class: Metabolism > Metabolism of cofactors and vitamins

[C1-unit interconversion, prokaryotes (module M00140, complete in this genome)]
1) Tetrahydrofolate <=> 5,10-Methylenetetrahydrofolate. 5,10-Methylenetetrahydrofolate + Glycine + H2O <=> Tetrahydrofolate + L-Serine (R00945, EC 2.1.2.1). Catalysed by glycine hydroxymethyltransferase: J8C02_05785.
2) 5,10-Methylenetetrahydrofolate <=> 5,10-Methenyltetrahydrofolate. 5,10-Methylenetetrahydrofolate + NADP+ <=> 5,10-Methenyltetrahydrofolate + NADPH (R01220, EC 1.5.1.5). Catalysed by methylenetetrahydrofolate dehydrogenase (NADP+) / methenyltetrahydrofolate cyclohydrolase: J8C02_01530.
3) 5,10-Methenyltetrahydrofolate <=> 10-Formyltetrahydrofolate. 5,10-Methenyltetrahydrofolate + H2O <=> 10-Formyltetrahydrofolate + H+ (R01655, EC 3.5.4.9). Catalysed by methylenetetrahydrofolate dehydrogenase (NADP+) / methenyltetrahydrofolate cyclohydrolase: J8C02_01530.
4) 10-Formyltetrahydrofolate <=> Tetrahydrofolate. Tetrahydrofolate + Formate + ATP <=> ADP + Orthophosphate + 10-Formyltetrahydrofolate (R00943, EC 6.3.4.3). Catalysed by formate--tetrahydrofolate ligase: J8C02_09655.

[Further reactions]
  5-Methyltetrahydrofolate <=> Tetrahydrofolate. 5-Methyltetrahydrofolate + L-Homocysteine <=> Tetrahydrofolate + L-Methionine (R00946, EC 2.1.1.13). Catalysed by 5-methyltetrahydrofolate--homocysteine methyltransferase: metH (J8C02_13290); methionine synthase / methylenetetrahydrofolate reductase (NADH): J8C02_01075.
  Tetrahydrofolate <=> 5,10-Methylenetetrahydrofolate. [Protein]-S8-aminomethyldihydrolipoyllysine + Tetrahydrofolate <=> Dihydrolipoylprotein + 5,10-Methylenetetrahydrofolate + Ammonia (R04125, EC 2.1.2.10). Catalysed by glycine cleavage system T protein (aminomethyltransferase): J8C02_02810, gcvT (J8C02_03095).
  5,10-Methylenetetrahydrofolate => 5-Methyltetrahydrofolate. 5-Methyltetrahydrofolate + NAD+ <=> 5,10-Methylenetetrahydrofolate + NADH + H+ (R07168, EC 1.5.1.54). Catalysed by methionine synthase / methylenetetrahydrofolate reductase (NADH): J8C02_01075.
  5,10-Methenyltetrahydrofolate => Folinic acid. Folinic acid <=> 5,10-Methenyltetrahydrofolate + H2O (R02300, EC 2.1.2.10). Catalysed by glycine cleavage system T protein (aminomethyltransferase): J8C02_02810, gcvT.
  Folinic acid => 5,10-Methenyltetrahydrofolate. ATP + Folinic acid + H+ <=> ADP + Orthophosphate + 5,10-Methenyltetrahydrofolate (R02301, EC 6.3.3.2). Catalysed by glutamate formiminotransferase / 5-formyltetrahydrofolate cyclo-ligase: ftcD (J8C02_09390).
  5-Formiminotetrahydrofolate <=> Tetrahydrofolate. 5-Formiminotetrahydrofolate + L-Glutamate <=> Tetrahydrofolate + N-Formimino-L-glutamate (R02287, EC 2.1.2.5). Catalysed by glutamate formiminotransferase / 5-formyltetrahydrofolate cyclo-ligase: ftcD.
  5,10-Methenyltetrahydrofolate => Tetrahydrofolate. 5'-Phosphoribosylglycinamide + 5,10-Methenyltetrahydrofolate + H2O <=> 5'-Phosphoribosyl-N-formylglycinamide + Tetrahydrofolate (R04326, EC 2.1.2.2). Catalysed by phosphoribosylglycinamide formyltransferase 1: J8C02_01795.
  Folinic acid => Tetrahydrofolate. Folinic acid + L-Glutamate <=> Tetrahydrofolate + N-Formyl-L-glutamate (R03189, EC 2.1.2.5). Catalysed by glutamate formiminotransferase / 5-formyltetrahydrofolate cyclo-ligase: ftcD.
  10-Formyltetrahydrofolate => Tetrahydrofolate. L-Methionyl-tRNA + 10-Formyltetrahydrofolate <=> Tetrahydrofolate + N-Formylmethionyl-tRNA (R03940, EC 2.1.2.9). Catalysed by methionyl-tRNA formyltransferase: fmt (J8C02_07475).
  10-Formyltetrahydrofolate <=> Tetrahydrofolate. 10-Formyltetrahydrofolate + 5'-Phosphoribosylglycinamide <=> Tetrahydrofolate + 5'-Phosphoribosyl-N-formylglycinamide (R04325, EC 2.1.2.2). Catalysed by phosphoribosylglycinamide formyltransferase 1: J8C02_01795.
  10-Formyltetrahydrofolate <=> Tetrahydrofolate. 10-Formyltetrahydrofolate + 1-(5'-Phosphoribosyl)-5-amino-4-imidazolecarboxamide <=> Tetrahydrofolate + 1-(5'-Phosphoribosyl)-5-formamido-4-imidazolecarboxamide (R04560, EC 2.1.2.3). Catalysed by phosphoribosylaminoimidazolecarboxamide formyltransferase / IMP cyclohydrolase: purH (J8C02_02495).

[Modules complete in this genome]
  C1-unit interconversion, prokaryotes (M00140)
  Glycine cleavage system (M00621)
